Protein modification > phosphorylation > TKL protein kinase superfamily > protein kinase (PERK-related)
Malus domestica, MapMan bin assignment (PLAZA 5.0)

Identifier: 18.4.1.32
Parent bin: Protein modification > phosphorylation > TKL protein kinase superfamily

Genes assigned to this bin (5):
- MD08G1039200
- MD17G1175400
- MD09G1194900
- MD02G1076100
- MD15G1204500
